D-alanine biosynthesis in Barnesiella viscericola DSM 18177

Class: Amino-acid biosynthesis. Proteins placed by automatic annotation (unreviewed entries).

Sub-pathway: D-alanine from L-alanine
Step 1 of 1: alanine racemase (EC 5.1.1.1). Genes: BARVI_05300 (W0ET56)
  L-alanine = D-alanine [RHEA:20249]
